# beta-Alanine metabolism - Sturnus vulgaris (common starling)
KEGG pathway svg00410
Organism: Sturnus vulgaris (common starling) (Eukaryotes > Animals > Birds > Passeriformes)
The steps and any description are KEGG's general ones. This genome's genes are matched to them by orthology.
Class: Metabolism > Metabolism of other amino acids

Pyrimidine degradation, uracil => beta-alanine, thymine => 3-aminoisobutanoate (module M00046, complete in this genome):
Step 1: Uracil <=> 5,6-Dihydrouracil. 5,6-Dihydrouracil + NADP+ <=> Uracil + NADPH + H+ (R00978, EC 1.3.1.2). Catalysed by dihydropyrimidine dehydrogenase (NADP+): DPYD (106858246).
Step 2: 5,6-Dihydrouracil <=> 3-Ureidopropionate. 5,6-Dihydrouracil + H2O <=> 3-Ureidopropionate (R02269, EC 3.5.2.2). Catalysed by dihydropyrimidinase: DPYS (106855043).
Step 3: 3-Ureidopropionate <=> beta-Alanine. 3-Ureidopropionate + H2O <=> beta-Alanine + CO2 + Ammonia (R00905, EC 3.5.1.6). Catalysed by beta-ureidopropionase: UPB1 (106864935).
Step 4: New starting compound: Thymine => (R)-5,6-Dihydrothymine. (R)-5,6-Dihydrothymine + NADP+ <=> Thymine + NADPH + H+ (R01415, EC 1.3.1.2). Catalysed by dihydropyrimidine dehydrogenase (NADP+): DPYD.
Step 5: (R)-5,6-Dihydrothymine => (R)-3-Ureidoisobutyrate. (R)-5,6-Dihydrothymine + H2O <=> (R)-3-Ureidoisobutyrate (R03055, EC 3.5.2.2). Catalysed by dihydropyrimidinase: DPYS.
Step 6: (R)-3-Ureidoisobutyrate => (R)-3-Amino-2-methylpropanoate. (R)-3-Ureidoisobutyrate + H2O <=> (R)-3-Amino-2-methylpropanoate + CO2 + Ammonia (R04666, EC 3.5.1.6). Catalysed by beta-ureidopropionase: UPB1.

Malonate semialdehyde pathway, propanoyl-CoA => acetyl-CoA (module M00013, partly present):
Step 1: Propanoyl-CoA <=> Propenoyl-CoA. Electron-transferring flavoprotein + Propanoyl-CoA <=> Reduced electron-transferring flavoprotein + Propenoyl-CoA (R04432, EC 1.3.8.1). Catalysed by butyryl-CoA dehydrogenase: ACADS (106864910). Alternatively: Propanoyl-CoA + Oxygen <=> Propenoyl-CoA + Hydrogen peroxide (R12356, EC 1.3.3.6). Catalysed by acyl-CoA oxidase: ACOX3 (106865312), ACOX1 (106860991).
Step 2: Propenoyl-CoA <=> 3-Hydroxypropionyl-CoA. 3-Hydroxypropionyl-CoA <=> Propenoyl-CoA + H2O (R03045, EC 4.2.1.17). Catalysed by enoyl-CoA hydratase: ECHS1 (106856737); enoyl-CoA hydratase / 3-hydroxyacyl-CoA dehydrogenase / 3,2-trans-enoyl-CoA isomerase: EHHADH (106849693); enoyl-CoA hydratase / long-chain 3-hydroxyacyl-CoA dehydrogenase: HADHA (106860387).
Step 3: 3-Hydroxypropionyl-CoA <=> 3-Hydroxypropanoate. 3-Hydroxypropanoate + CoA <=> 3-Hydroxypropionyl-CoA + H2O (R03158, EC 3.1.2.4). Catalysed by 3-hydroxyisobutyryl-CoA hydrolase: HIBCH (106855914).
Step 4: 3-Hydroxypropanoate <=> 3-Oxopropanoate. Reaction R01608. No gene is listed for this step.
Step 5: 3-Oxopropanoate => Acetyl-CoA. 3-Oxopropanoate + CoA + NAD+ <=> Acetyl-CoA + CO2 + NADH + H+ (R00705, EC 1.2.1.18, 1.2.1.27). Catalysed by malonate-semialdehyde dehydrogenase (acetylating) / methylmalonate-semialdehyde dehydrogenase: ALDH6A1 (106861804). Alternatively: 3-Oxopropanoate + CoA + NADP+ <=> Acetyl-CoA + CO2 + NADPH + H+ (R00706, EC 1.2.1.18). Catalysed by malonate-semialdehyde dehydrogenase (acetylating) / methylmalonate-semialdehyde dehydrogenase: ALDH6A1.

Further reactions:
* beta-Alanine <=> 3-Oxopropanoate. beta-Alanine + 2-Oxoglutarate <=> 3-Oxopropanoate + L-Glutamate (R00908, EC 2.6.1.19). Catalysed by 4-aminobutyrate aminotransferase / (S)-3-amino-2-methylpropionate transaminase: ABAT (106864826).
* beta-Alanine <=> beta-Alanyl-L-lysine. ATP + L-Lysine + beta-Alanine <=> ADP + Orthophosphate + beta-Alanyl-L-lysine (R00910, EC 6.3.2.11). Catalysed by carnosine synthase: CARNS1 (106854670).
* beta-Alanine => beta-Alanyl-L-arginine. ATP + L-Arginine + beta-Alanine <=> ADP + Orthophosphate + beta-Alanyl-L-arginine (R00912, EC 6.3.2.11). Catalysed by carnosine synthase: CARNS1.
* beta-Alanine => Carnosine. ATP + L-Histidine + beta-Alanine <=> ADP + Orthophosphate + Carnosine (R01164, EC 6.3.2.11). Catalysed by carnosine synthase: CARNS1.
* Carnosine => beta-Alanine + L-Histidine. Carnosine + H2O <=> beta-Alanine + L-Histidine (R01166, EC 3.4.13.18, 3.4.13.20). Catalysed by beta-Ala-His dipeptidase: CNDP1 (106849974); cytosolic nonspecific dipeptidase: CNDP2 (106849964).
* beta-Alanine => beta-Alanyl-N(pi)-methyl-L-histidine. ATP + N(pi)-Methyl-L-histidine + beta-Alanine <=> ADP + Orthophosphate + beta-Alanyl-N(pi)-methyl-L-histidine (R03286, EC 6.3.2.11). Catalysed by carnosine synthase: CARNS1.
* beta-Alanyl-N(pi)-methyl-L-histidine => beta-Alanine. beta-Alanyl-N(pi)-methyl-L-histidine + H2O <=> beta-Alanine + N(pi)-Methyl-L-histidine (R03288, EC 3.4.13.20). Catalysed by beta-Ala-His dipeptidase: CNDP1.
* L-Aspartate => beta-Alanine. L-Aspartate <=> beta-Alanine + CO2 (R00489, EC 4.1.1.11, 4.1.1.15). Catalysed by glutamate decarboxylase: GAD1 (106855450), GAD2 (106856681); sulfinoalanine decarboxylase / aspartate 1-decarboxylase: GADL1 (106857794), CSAD (106863520).
* Malonyl-CoA => Acetyl-CoA. Malonyl-CoA <=> Acetyl-CoA + CO2 (R00233, EC 4.1.1.9). Catalysed by malonyl-CoA decarboxylase: MLYCD (106852104).
* Spermine => Spermidine + 3-Aminopropanal. Spermine + Oxygen + H2O <=> Spermidine + 3-Aminopropanal + Hydrogen peroxide (R09076, EC 1.5.3.16). Catalysed by spermine oxidase: SMOX (106853149).
* 3-Aminopropanal => beta-Alanine. 3-Aminopropanal + NAD+ + H2O <=> beta-Alanine + NADH + H+ (R00904, EC 1.2.1.3, 1.2.1.5). Catalysed by aldehyde dehydrogenase (NAD+): ALDH2 (106852355), ALDH3A2 (106853416); aldehyde dehydrogenase (NAD(P)+): ALDH3B1 (106854813); aldehyde dehydrogenase family 9 member A1: ALDH9A1 (106852270); aldehyde dehydrogenase family 7 member A1: ALDH7A1 (106852000).
* 4-Aminobutyraldehyde => 4-Aminobutanoate. 4-Aminobutyraldehyde + NAD+ + H2O <=> 4-Aminobutanoate + NADH + H+ (R02549, EC 1.2.1.3). Catalysed by aldehyde dehydrogenase (NAD+): ALDH2, ALDH3A2; aldehyde dehydrogenase family 9 member A1: ALDH9A1; aldehyde dehydrogenase family 7 member A1: ALDH7A1.
* 1,3-Diaminopropane => 3-Aminopropanal. 1,3-Diaminopropane + Oxygen + H2O <=> 3-Aminopropanal + Ammonia + Hydrogen peroxide (R03139, EC 1.4.3.21). Catalysed by primary-amine oxidase: 106858648, 106858649.

Compounds on the reference map, across all species:
Acetyl-CoA; L-Aspartate; Malonyl-CoA; beta-Alanine; Propanoyl-CoA; Uracil; L-Histidine; 3-Oxopropanoate; Spermidine; 4-Aminobutanoate; Malonate; Carnosine; 5,6-Dihydrouracil; 4-Aminobutyraldehyde; Spermine; Propynoate; Pantothenate; Propenoyl-CoA; 1,3-Diaminopropane; 3-Hydroxypropanoate; N-Acetyl-beta-alanine; beta-Alanyl-N(pi)-methyl-L-histidine; beta-Alanyl-CoA; 3-Ureidopropionate; D-4'-Phosphopantothenate; Quinolinate; beta-Alanyl-L-arginine; beta-Alanyl-L-lysine; 3-Aminopropanal; 3-Hydroxypropionyl-CoA; beta-Nitropropanoate; 3-Aminopropiononitrile

Modules complete in this genome:
* Pyrimidine degradation, uracil => beta-alanine, thymine => 3-aminoisobutanoate (M00046)

Related pathways:
* Fatty acid biosynthesis; Pyrimidine metabolism; Alanine, aspartate and glutamate metabolism; Arginine and proline metabolism; Propanoate metabolism; Pantothenate and CoA biosynthesis
